UDP-N-acetyl-alpha-D-glucosamine biosynthesis in Trichococcus palustris

Class: Nucleotide-sugar biosynthesis. Proteins placed by automatic annotation (unreviewed entries).

Sub-pathway: UDP-N-acetyl-alpha-D-glucosamine from N-acetyl-alpha-D-glucosamine 1-phosphate
Step 1 of 1: UDP-N-acetylglucosamine diphosphorylase (EC 2.7.7.23); glucosamine-1-phosphate N-acetyltransferase (EC 2.3.1.157). Genes: glmU (Tpal_1593, A0A143YML7)
  N-acetyl-alpha-D-glucosamine 1-phosphate + UTP + H(+) = UDP-N-acetyl-alpha-D-glucosamine + diphosphate [RHEA:13509]
  alpha-D-glucosamine 1-phosphate + acetyl-CoA = N-acetyl-alpha-D-glucosamine 1-phosphate + CoA + H(+) [RHEA:13725]
